A KEGG organism pathway
Organism: Chlamydia serpentis (Prokaryotes > Bacteria > Chlamydiota > Chlamydia)
Projected from a reference pathway through KEGG orthologs, so not all of it need apply to this organism.

[Reaction sequence 1 (genes listed for only part of it)]
1) D-Glyceraldehyde 3-phosphate + Pyruvate <=> 1-Deoxy-D-xylulose 5-phosphate. Pyruvate + D-Glyceraldehyde 3-phosphate <=> 1-Deoxy-D-xylulose 5-phosphate + CO2 (R05636, EC 2.2.1.7). Catalysed by 1-deoxy-D-xylulose-5-phosphate synthase: dxs (C10C_1032).
2) 1-Deoxy-D-xylulose 5-phosphate => 2-C-Methyl-D-erythritol 4-phosphate. 2-C-Methyl-D-erythritol 4-phosphate + NADP+ <=> 1-Deoxy-D-xylulose 5-phosphate + NADPH + H+ (R05688, EC 1.1.1.267). Catalysed by 1-deoxy-D-xylulose-5-phosphate reductoisomerase: dxr (C10C_0312).
3) 2-C-Methyl-D-erythritol 4-phosphate => 4-(Cytidine 5'-diphospho)-2-C-methyl-D-erythritol. 2-C-Methyl-D-erythritol 4-phosphate + CTP <=> 4-(Cytidine 5'-diphospho)-2-C-methyl-D-erythritol + Diphosphate (R05633, EC 2.7.7.60). Catalysed by 2-C-methyl-D-erythritol 4-phosphate cytidylyltransferase: ispD (C10C_0538).
4) 4-(Cytidine 5'-diphospho)-2-C-methyl-D-erythritol => 2-Phospho-4-(cytidine 5'-diphospho)-2-C-methyl-D-erythritol. Reaction R05634. No gene is listed for this step.
5) 2-Phospho-4-(cytidine 5'-diphospho)-2-C-methyl-D-erythritol => 2-C-Methyl-D-erythritol 2,4-cyclodiphosphate. 2-Phospho-4-(cytidine 5'-diphospho)-2-C-methyl-D-erythritol <=> 2-C-Methyl-D-erythritol 2,4-cyclodiphosphate + CMP (R05637, EC 4.6.1.12). Catalysed by 2-C-methyl-D-erythritol 2,4-cyclodiphosphate synthase: ispF (C10C_0505).
6) 2-C-Methyl-D-erythritol 2,4-cyclodiphosphate => 1-Hydroxy-2-methyl-2-butenyl 4-diphosphate. 2-C-Methyl-D-erythritol 2,4-cyclodiphosphate + 2 Reduced ferredoxin <=> 1-Hydroxy-2-methyl-2-butenyl 4-diphosphate + H2O + 2 Oxidized ferredoxin (R08689, EC 1.17.7.1). Catalysed by (E)-4-hydroxy-3-methylbut-2-enyl-diphosphate synthase: ispG (C10C_0339). Alternatively: 1-Hydroxy-2-methyl-2-butenyl 4-diphosphate + H2O + Oxidized flavodoxin <=> 2-C-Methyl-D-erythritol 2,4-cyclodiphosphate + Reduced flavodoxin (R10859, EC 1.17.7.3). Catalysed by (E)-4-hydroxy-3-methylbut-2-enyl-diphosphate synthase: ispG.
7) 1-Hydroxy-2-methyl-2-butenyl 4-diphosphate => Isopentenyl diphosphate. 1-Hydroxy-2-methyl-2-butenyl 4-diphosphate + 2 Reduced ferredoxin + 2 H+ <=> Isopentenyl diphosphate + 2 Oxidized ferredoxin + H2O (R05884, EC 1.17.7.4). Catalysed by 4-hydroxy-3-methylbut-2-en-1-yl diphosphate reductase: ispH (C10C_0989).
8) Isopentenyl diphosphate <=> Dimethylallyl diphosphate. Reaction R01123. No gene is listed for this step.

[Reaction sequence 2]
1) Dimethylallyl diphosphate + Isopentenyl diphosphate => Geranyl diphosphate. Dimethylallyl diphosphate + Isopentenyl diphosphate <=> Diphosphate + Geranyl diphosphate (R01658, EC 2.5.1.1). Catalysed by geranylgeranyl diphosphate synthase, type II: C10C_0718.
2) Geranyl diphosphate + Isopentenyl diphosphate => trans,trans-Farnesyl diphosphate. Geranyl diphosphate + Isopentenyl diphosphate <=> Diphosphate + trans,trans-Farnesyl diphosphate (R02003, EC 2.5.1.10). Catalysed by geranylgeranyl diphosphate synthase, type II: C10C_0718.
3) trans,trans-Farnesyl diphosphate + Isopentenyl diphosphate => Geranylgeranyl diphosphate. trans,trans-Farnesyl diphosphate + Isopentenyl diphosphate <=> Diphosphate + Geranylgeranyl diphosphate (R02061, EC 2.5.1.29). Catalysed by geranylgeranyl diphosphate synthase, type II: C10C_0718.

[Further reactions]
* trans-Anhydromevalonate 5-phosphate => Isopentenyl phosphate. trans-Anhydromevalonate 5-phosphate <=> Isopentenyl phosphate + CO2 (R12895, EC 4.1.1.126). Catalysed by flavin prenyltransferase: bsdB (C10C_0236).
* 1-Hydroxy-2-methyl-2-butenyl 4-diphosphate => Dimethylallyl diphosphate. Dimethylallyl diphosphate + 2 Oxidized ferredoxin + H2O <=> 1-Hydroxy-2-methyl-2-butenyl 4-diphosphate + 2 Reduced ferredoxin + 2 H+ (R08210, EC 1.17.7.4). Catalysed by 4-hydroxy-3-methylbut-2-en-1-yl diphosphate reductase: ispH.
* trans,trans-Farnesyl diphosphate => di-trans,poly-cis-Undecaprenyl diphosphate. trans,trans-Farnesyl diphosphate + 8 Isopentenyl diphosphate <=> di-trans,poly-cis-Undecaprenyl diphosphate + 8 Diphosphate (R06447, EC 2.5.1.31). Catalysed by undecaprenyl diphosphate synthase: uppS (C10C_0524).

This pathway is Terpenoid backbone biosynthesis - Chlamydia serpentis.
KEGG pathway csee00900
Class: Metabolism > Metabolism of terpenoids and polyketides
